A KEGG organism pathway
Organism: Bremerella volcania (Prokaryotes > Bacteria > Planctomycetota > Bremerella)
Genes are placed on KEGG's reference pathway by orthology. The organism may not use every step.

Reaction sequence 1:
Step 1: L-Aspartate => Iminoaspartate. L-Aspartate + Oxygen <=> Iminoaspartate + Hydrogen peroxide (R00481, EC 1.4.3.16). Catalysed by L-aspartate oxidase: nadB (Pan97_16870).
Step 2: Iminoaspartate => Quinolinate. Quinolinate + 2 H2O + Orthophosphate <=> Iminoaspartate + Glycerone phosphate (R04292, EC 2.5.1.72). Catalysed by quinolinate synthase: nadA (Pan97_02180).
Step 3: Quinolinate => Nicotinate D-ribonucleotide. Nicotinate D-ribonucleotide + Diphosphate + CO2 <=> Quinolinate + 5-Phospho-alpha-D-ribose 1-diphosphate (R03348, EC 2.4.2.19). Catalysed by nicotinate-nucleotide pyrophosphorylase (carboxylating): nadC (Pan97_20960).
Step 4: Nicotinate D-ribonucleotide <=> Deamino-NAD+. ATP + Nicotinate D-ribonucleotide <=> Diphosphate + Deamino-NAD+ (R03005, EC 2.7.7.18). Catalysed by nicotinate-nucleotide adenylyltransferase: nadD_1 (Pan97_13870).
Step 5: Deamino-NAD+ => NAD+. ATP + Deamino-NAD+ + L-Glutamine + H2O <=> AMP + Diphosphate + NAD+ + L-Glutamate (R00257, EC 6.3.5.1). Catalysed by NAD+ synthase (glutamine-hydrolysing): nadE (Pan97_31910).

Further reactions:
* Nicotinate D-ribonucleotide <=> Nicotinate. Nicotinate D-ribonucleotide + Diphosphate + ADP + Orthophosphate <=> Nicotinate + 5-Phospho-alpha-D-ribose 1-diphosphate + ATP + H2O + H+ (R01724, EC 6.3.4.21). Catalysed by nicotinate phosphoribosyltransferase: pncB2_3 (Pan97_26830).
* Nicotinate D-ribonucleotide => Nicotinate D-ribonucleoside. Nicotinate D-ribonucleotide + H2O <=> Nicotinate D-ribonucleoside + Orthophosphate (R03346, EC 3.1.3.5). Catalysed by 5'-nucleotidase: nagD (Pan97_37920); 5'/3'-nucleotidase: surE (Pan97_20030).
* Nicotinate D-ribonucleoside <=> Nicotinate. Nicotinate D-ribonucleoside + Orthophosphate <=> Nicotinate + alpha-D-Ribose 1-phosphate + H+ (R02295, EC 2.4.2.1). Catalysed by purine-nucleoside phosphorylase: punA_1 (Pan97_05430), punA_2 (Pan97_05440).
* Nicotinamide => Nicotinate. Nicotinamide + H2O <=> Nicotinate + Ammonia (R01268, EC 3.5.1.19). Catalysed by nicotinamidase/pyrazinamidase: Pan97_16260, Pan97_26850.
* Nicotinamide D-ribonucleotide <=> NAD+. ATP + Nicotinamide D-ribonucleotide <=> Diphosphate + NAD+ (R00137, EC 2.7.7.18). Catalysed by nicotinate-nucleotide adenylyltransferase: nadD_1.
* NAD+ => NADP+. ATP + NAD+ <=> ADP + NADP+ (R00104, EC 2.7.1.23). Catalysed by NAD+ kinase: ppnK (Pan97_19320).
* NAD+ => Nicotinamide. NAD+ + Histone N6-acetyl-L-lysine + H2O <=> Nicotinamide + Histone-L-lysine + O-Acetyl-ADP-ribose + H+ (R10633, EC 2.3.1.286). Catalysed by NAD-dependent protein deacetylase/lipoamidase: cobB (Pan97_44690).
* NAD+ => Nicotinamide. NAD+ + Protein N6-acetyl-L-lysine + H2O <=> Nicotinamide + Protein lysine + O-Acetyl-ADP-ribose + H+ (R10634, EC 2.3.1.286). Catalysed by NAD-dependent protein deacetylase/lipoamidase: cobB.
* NAD+ <=> NADP+. NADPH + NAD+ + H+ <=> NADP+ + NADH + H+ (R13176, EC 7.1.1.1). Catalysed by proton-translocating NAD(P)+ transhydrogenase subunit alpha: pntAA (Pan97_41350), pntA (Pan97_41360); proton-translocating NAD(P)+ transhydrogenase subunit beta: pntB (Pan97_41370).
* Nicotinamide D-ribonucleotide => Nicotinamide-beta-riboside. Nicotinamide D-ribonucleotide + H2O <=> Nicotinamide-beta-riboside + Orthophosphate (R02323, EC 3.1.3.5). Catalysed by 5'-nucleotidase: nagD; 5'/3'-nucleotidase: surE.
* Nicotinamide-beta-riboside <=> Nicotinamide. Nicotinamide-beta-riboside + Orthophosphate <=> Nicotinamide + alpha-D-Ribose 1-phosphate (R02294, EC 2.4.2.1). Catalysed by purine-nucleoside phosphorylase: punA_1, punA_2.

This pathway is Nicotinate and nicotinamide metabolism - Bremerella volcania.
KEGG pathway bvo00760
Class: Metabolism > Metabolism of cofactors and vitamins

Modules complete in this genome:
* NAD biosynthesis, aspartate => quinolinate => NAD (M00115)
